# Sulfur metabolism - Bacillus shivajii
KEGG pathway bshi00920
Organism: Bacillus shivajii (Prokaryotes > Bacteria > Bacilli > Bacillus)
Derived from the reference map by orthology, which does not show that the pathway is active here.
Only part of this genome's gene assignments is listed here.
Class: Metabolism > Energy metabolism

## Cysteine biosynthesis, serine => cysteine (module M00021, complete in this genome)
1. L-Serine => O-Acetyl-L-serine. L-Serine + Acetyl-CoA <=> O-Acetyl-L-serine + CoA (R00586, EC 2.3.1.30). Catalysed by serine O-acetyltransferase: cysE (LGQ02_00635).
2. O-Acetyl-L-serine + Hydrogen sulfide => L-Cysteine. O-Acetyl-L-serine + Hydrogen sulfide <=> L-Cysteine + Acetate (R00897, EC 2.5.1.47). Catalysed by cysteine synthase: cysK (LGQ02_06970), cysK (LGQ02_16015).

## Further reactions
* Sulfite <=> Hydrogen sulfide. Hydrogen sulfide + 3 NADP+ + 3 H2O <=> Sulfite + 3 NADPH + 3 H+ (R00858, EC 1.8.1.2). Catalysed by sulfite reductase (NADPH) flavoprotein alpha-component: LGQ02_17200.
* 3'-Phosphoadenylyl sulfate => Adenylyl sulfate. 3'-Phosphoadenylyl sulfate + H2O <=> Adenylyl sulfate + Orthophosphate (R00508, EC 3.1.3.7). Catalysed by bifunctional oligoribonuclease and PAP phosphatase NrnA: LGQ02_15660.
* O-Succinyl-L-homoserine + Hydrogen sulfide => Succinate + L-Homocysteine. O-Succinyl-L-homoserine + Hydrogen sulfide <=> L-Homocysteine + Succinate (R01288, EC 2.5.1.48). Catalysed by cystathionine gamma-synthase: LGQ02_01375, LGQ02_10985.
* L-Homocysteine => Hydrogen sulfide. L-Homocysteine + H2O <=> Hydrogen sulfide + Ammonia + 2-Oxobutanoate (R01283, EC 4.4.1.2). Catalysed by cystathionine gamma-lyase / homocysteine desulfhydrase: LGQ02_13715.
* Thiosulfate => Sulfite. Thiosulfate + Cyanide ion <=> Sulfite + Thiocyanate (R01931, EC 2.8.1.1). Catalysed by thiosulfate/3-mercaptopyruvate sulfurtransferase: LGQ02_10930, LGQ02_16645.
* L-Homoserine => O-Succinyl-L-homoserine. Succinyl-CoA + L-Homoserine <=> CoA + O-Succinyl-L-homoserine (R01777, EC 2.3.1.46). Catalysed by homoserine O-acetyltransferase/O-succinyltransferase: LGQ02_16285.

## Other genes on the map
* LGQ02_10620: aliphatic sulfonate ABC transporter substrate-binding protein [K15553]
* LGQ02_16275: aliphatic sulfonate ABC transporter substrate-binding protein [K15553]
* LGQ02_10615: ABC transporter permease [K15554]
* LGQ02_16270: ABC transporter permease [K15554]
* LGQ02_10610: ABC transporter ATP-binding protein [K15555; EC 7.6.2.14]
* LGQ02_16265: ABC transporter ATP-binding protein [K15555; EC 7.6.2.14]

## Modules complete in this genome
* Cysteine biosynthesis, serine => cysteine (M00021)
